Organism: Brachyspira suanatina. Proteins placed by automatic annotation (unreviewed entries).

Sub-pathway: dimethylallyl diphosphate from (2E)-4-hydroxy-3-methylbutenyl diphosphate
Step 1 of 1: 4-hydroxy-3-methylbut-2-enyl diphosphate reductase (EC 1.17.7.4). Genes: ispH (BRSU_1966, A0A0G4K975)
  dimethylallyl diphosphate + 2 oxidized [2Fe-2S]-[ferredoxin] + H2O = (2E)-4-hydroxy-3-methylbut-2-enyl diphosphate + 2 reduced [2Fe-2S]-[ferredoxin] + 2 H(+) [RHEA:24825]
  isopentenyl diphosphate + 2 oxidized [2Fe-2S]-[ferredoxin] + H2O = (2E)-4-hydroxy-3-methylbut-2-enyl diphosphate + 2 reduced [2Fe-2S]-[ferredoxin] + 2 H(+) [RHEA:24488]

Pathway: dimethylallyl diphosphate biosynthesis (isoprenoid biosynthesis) in Brachyspira suanatina.
